Glutamate metabolism in Capnocytophaga haemolytica CCUG 32990
Subsystem of EMBL GEMs Capnocytophaga haemolytica CCUG 32990, a genome-scale metabolic model of Capnocytophaga haemolytica CCUG 32990. It holds 4 reactions and 5 genes.
The model file names no subsystems; reactions are grouped by the subsystem or pathway that their identifiers have in BiGG, VMH, KEGG or MetaCyc, so a group may be only a fragment of its pathway.

- L-Glutamine + H2O → L-Glutamate + Ammonium in the periplasm. Glutaminase (EC 6.3.5.5), encoded by WP_066430641.1 or WP_066430931.1.
- ATP + L-Glutamate + Ammonium → ADP + L-Glutamine + H+ + Phosphate in the cytosol. Glutamine synthetase (EC 6.3.1.2), encoded by WP_066431979.1.
- L-Glutamine + H2O → L-Glutamate + Ammonium in the cytosol. Glutaminase (EC 6.3.5.5), encoded by WP_066430931.1 or WP_066431352.1.
- L-Glutamate + H2O + NAD+ → 2-Oxoglutarate + H+ + NADH + Ammonium in the cytosol. Glutamate dehydrogenase  NAD (EC 1.4.1.4), encoded by WP_066429660.1.

Genes: WP_066431979.1, WP_066429660.1, WP_066430931.1, WP_066431352.1, WP_066430641.1